Organism: Seohaeicola zhoushanensis. Proteins placed by automatic annotation (unreviewed entries).

Sub-pathway: L-glutamate 5-semialdehyde from L-glutamate
Step 1 of 2: glutamate 5-kinase (EC 2.7.2.11). Genes: proB (GCM10017056_32690, A0A8J3H051)
  L-glutamate + ATP = L-glutamyl 5-phosphate + ADP [RHEA:14877]
Step 2 of 2: glutamate-5-semialdehyde dehydrogenase (EC 1.2.1.41). Genes: proA (GCM10017056_32680, A0A8J3H008)
  L-glutamate 5-semialdehyde + phosphate + NADP(+) = L-glutamyl 5-phosphate + NADPH + H(+) [RHEA:19541]

Sub-pathway: L-proline from L-glutamate 5-semialdehyde
Step 1 of 1: pyrroline-5-carboxylate reductase (EC 1.5.1.2). Genes: proC (GCM10017056_27690, A0A8J3GXZ9)
  L-proline + NAD(+) = (S)-1-pyrroline-5-carboxylate + NADH + 2 H(+) [RHEA:14105]
  L-proline + NADP(+) = (S)-1-pyrroline-5-carboxylate + NADPH + 2 H(+) [RHEA:14109]

Pathway: L-proline biosynthesis (amino-acid biosynthesis) in Seohaeicola zhoushanensis.
